Prephenate biosynthesis in Aspergillus tubingensis CBS 134.48

Class: Metabolic intermediate biosynthesis. Proteins placed by automatic annotation (unreviewed entries).

Sub-pathway: prephenate from chorismate
Step 1 of 1: chorismate mutase (EC 5.4.99.5). Genes: ASPTUDRAFT_60139 (A0A1L9NJE8)
  chorismate = prephenate [RHEA:13897]
